# Glioma - Leptonychotes weddellii (Weddell seal)
KEGG pathway lww05214
Organism: Leptonychotes weddellii (Weddell seal) (Eukaryotes > Animals > Mammals > Carnivora)
Derived from the reference map by orthology, which does not show that the pathway is active here.
Class: Human Diseases > Cancer: specific types

[Interactions and regulation (reference wiring, genes placed by orthology)]
* PDGFA/PDGFB activates PDGFRA/PDGFRB.
* PDGFRA/PDGFRB activates PLCG1 and SHC1 group (SHC1, SHC2, SHC3, SHC4) by phosphorylation.
* PDGFRA/PDGFRB activates PIK3CB group (PIK3CB, PIK3CD, PIK3CA, PIK3R2, PIK3R3, PIK3R1).
* PLCG1 activates D-myo-Inositol 1,4,5-trisphosphate and Diacylglycerol.
* Diacylglycerol activates PRKCB/PRKCG.
* PRKCB/PRKCG indirectly activates HRAS group (HRAS, KRAS, NRAS, 115936553 [HRAS]).
* HRAS group activates BRAF/RAF1/ARAF and PIK3CB group.
* PIK3CB group activates Phosphatidylinositol-3,4,5-trisphosphate.
* Phosphatidylinositol-3,4,5-trisphosphate activates AKT3/AKT2/AKT1.
* AKT3/AKT2/AKT1 activates MTOR by phosphorylation.
* BRAF/RAF1/ARAF activates MAP2K1/MAP2K2 by phosphorylation.
* MAP2K1/MAP2K2 activates MAPK1/MAPK3 by phosphorylation.
* SHC1 group activates GRB2.
* GRB2 activates SOS2/SOS1.
* SOS2/SOS1 activates HRAS group.
* IGF1 activates 102731850 [IGF1R].
* 102731850 [IGF1R] activates PLCG1 and SHC1 group by phosphorylation.
* 102731850 [IGF1R] activates PIK3CB group.
* Calcium cation activates CALML5 group (CALML5, CALML4, CALM3, CALML6, CALM1, CALM2, 102726108 [CALM], 102736921 [CALM], 102736922 [CALM], 102738071 [CALM], 102738351 [CALM], 102750042 [CALM]) and PRKCB/PRKCG.
* CALML5 group activates CAMK1 group (CAMK1, CAMK2G, CAMK2B, CAMK2A, CAMK2D, CAMK4).
* CAMK1 group indirectly activates HRAS group.
* 102727854 [CDKN2A] has lost its interaction with MDM2.
* MDM2 inhibits TP53.
* TP53 induces expression of CDKN1A.
* CDKN1A inhibits the complex of CCND1 + CDK4/CDK6.
* The complex of CCND1 + CDK4/CDK6 phosphorylates RB1.
* RB1 dissociates from E2F1/E2F2/E2F3.
* PTEN has lost its interaction with Phosphatidylinositol-3,4,5-trisphosphate.
* D-myo-Inositol 1,4,5-trisphosphate activates PLCG1.
* 102727854 [CDKN2A] has lost its interaction with the complex of CCND1 + CDK4/CDK6.
* TP53 has lost its interaction with CDKN1A, GADD45G/GADD45A/GADD45B, BAX, BAK1, DDB2 and POLK.
* The complex of CCND1 + CDK4/CDK6 phosphorylates RB1.

[Genes]
* PIK3CB (102738988): phosphatidylinositol 4,5-bisphosphate 3-kinase catalytic subunit beta isoform isoform X1 [K00922; EC 2.7.1.153]
* PIK3CD (102743753): phosphatidylinositol 4,5-bisphosphate 3-kinase catalytic subunit delta isoform isoform X4 [K00922; EC 2.7.1.153]
* PIK3CA (102749194): phosphatidylinositol 4,5-bisphosphate 3-kinase catalytic subunit alpha isoform [K00922; EC 2.7.1.153]
* PTEN (102744825): phosphatidylinositol 3,4,5-trisphosphate 3-phosphatase and dual-specificity protein phosphatase PTEN isoform X1 [K01110; EC 3.1.3.16, 3.1.3.48, 3.1.3.67]
* PLCG1 (102727444): 1-phosphatidylinositol 4,5-bisphosphate phosphodiesterase gamma-1 [K01116; EC 3.1.4.11]
* CDK4 (102746891): cyclin-dependent kinase 4 isoform X1 [K02089; EC 2.7.11.22]
* CDK6 (102737670): cyclin-dependent kinase 6 [K02091; EC 2.7.11.22]
* BAX (102729504): apoptosis regulator BAX-like isoform X1 [K02159]
* 102726108: calmodulin-like [K02183]
* CALML5 (102726280): calmodulin-like protein 5 [K02183]
* CALML4 (102730620): LOW QUALITY PROTEIN: calmodulin-like protein 4 [K02183]
* CALM3 (102731712): calmodulin-3 [K02183]
* CALML6 (102732458): calmodulin-like protein 6 [K02183]
* CALM1 (102735924): calmodulin-1 [K02183]
* 102736921: calmodulin-like [K02183]
* 102736922: calmodulin-like [K02183]
* 102738071: calmodulin-like [K02183]
* 102738351: calmodulin-like [K02183]
* CALM2 (102738889): calmodulin-2 [K02183]
* 102750042: calmodulin-like protein 3 [K02183]
* PIK3R2 (102726443): phosphatidylinositol 3-kinase regulatory subunit beta [K02649]
* PIK3R3 (102728383): phosphoinositide-3-kinase regulatory subunit alpha/beta/delta [K02649]
* PIK3R1 (102751021): phosphatidylinositol 3-kinase regulatory subunit alpha isoform X1 [K02649]
* HRAS (102735541): GTPase HRas [K02833]
* 115936553: GTPase HRas [K02833]
* SOS2 (102741455): son of sevenless homolog 2 [K03099]
* SOS1 (102745822): LOW QUALITY PROTEIN: son of sevenless homolog 1 [K03099]
* POLK (102728319): DNA polymerase kappa [K03511; EC 2.7.7.7]
* EGF (102742915): pro-epidermal growth factor isoform X1 [K04357]
* PDGFA (102739254): platelet-derived growth factor subunit A [K04359]
* PDGFRA (102746830): platelet-derived growth factor receptor alpha isoform X2 [K04363; EC 2.7.10.1]
* GRB2 (102743972): growth factor receptor-bound protein 2 [K04364]
* BRAF (102748850): serine/threonine-protein kinase B-raf isoform X1 [K04365; EC 2.7.11.1]
* RAF1 (102726914): RAF proto-oncogene serine/threonine-protein kinase isoform X1 [K04366; EC 2.7.11.1]
* MAP2K1 (102750302): dual specificity mitogen-activated protein kinase kinase 1 [K04368; EC 2.7.12.2]
* MAP2K2 (102745982): dual specificity mitogen-activated protein kinase kinase 2 [K04369; EC 2.7.12.2]
* MAPK1 (102727849): mitogen-activated protein kinase 1 [K04371; EC 2.7.11.24]
* MAPK3 (102730012): mitogen-activated protein kinase 3 [K04371; EC 2.7.11.24]
* GADD45G (102734323): growth arrest and DNA damage-inducible protein GADD45 gamma [K04402]
* GADD45A (102739495): growth arrest and DNA damage-inducible protein GADD45 alpha [K04402]
* GADD45B (102748139): growth arrest and DNA damage-inducible protein GADD45 beta [K04402]
* TP53 (102726420): cellular tumor antigen p53 [K04451]
* AKT3 (102734291): RAC-gamma serine/threonine-protein kinase isoform X1 [K04456; EC 2.7.11.1]
* AKT2 (102747309): RAC-beta serine/threonine-protein kinase isoform X1 [K04456; EC 2.7.11.1]
* AKT1 (102749871): RAC-alpha serine/threonine-protein kinase isoform X2 [K04456; EC 2.7.11.1]
* CCND1 (102747216): G1/S-specific cyclin-D1 [K04503]
* CAMK2G (102726493): calcium/calmodulin-dependent protein kinase type II subunit gamma [K04515; EC 2.7.11.17]
* CAMK2B (102732377): calcium/calmodulin-dependent protein kinase type II subunit beta [K04515; EC 2.7.11.17]
* CAMK2A (102734245): calcium/calmodulin-dependent protein kinase type II subunit alpha isoform X1 [K04515; EC 2.7.11.17]
* CAMK2D (102743812): calcium/calmodulin-dependent protein kinase type II subunit delta [K04515; EC 2.7.11.17]
* 102731850: insulin-like growth factor 1 receptor [K05087; EC 2.7.10.1]
* PDGFRB (102740115): platelet-derived growth factor receptor beta [K05089; EC 2.7.10.1]
* IGF1 (102728602): insulin-like growth factor I isoform X3 [K05459]
* CAMK4 (102749725): calcium/calmodulin-dependent protein kinase type IV [K05869; EC 2.7.11.17]
* SHC1 (102738885): SHC-transforming protein 1 [K06279]
* RB1 (102737296): retinoblastoma-associated protein [K06618]
* E2F3 (102736623): transcription factor E2F3 isoform X1 [K06620]
* 102727854: cyclin-dependent kinase inhibitor 2A [K06621]
* CDKN1A (102737261): cyclin-dependent kinase inhibitor 1 [K06625]
* MDM2 (102730468): E3 ubiquitin-protein ligase Mdm2 isoform X1 [K06643; EC 2.3.2.27]
* MTOR (102739884): serine/threonine-protein kinase mTOR [K07203; EC 2.7.11.1]
* KRAS (102727145): GTPase KRas [K07827]
* NRAS (102746431): GTPase NRas [K07828]
* TGFA (102738528): protransforming growth factor alpha isoform X1 [K08774]
* CAMK1 (102736475): calcium/calmodulin-dependent protein kinase type 1 isoform X2 [K08794; EC 2.7.11.17]
* ARAF (102736249): serine/threonine-protein kinase A-Raf [K08845; EC 2.7.11.1]
* E2F2 (102749663): transcription factor E2F2 [K09389]
* DDB2 (102739956): DNA damage-binding protein 2 isoform X1 [K10140]
* BAK1 (102731986): bcl-2 homologous antagonist/killer [K14021]
* PDGFB (102749801): platelet-derived growth factor subunit B isoform X1 [K17386]
* SHC2 (102727078): SHC-transforming protein 2 [K17447]
* SHC3 (102739229): SHC-transforming protein 3 [K17448]
* SHC4 (102732584): SHC-transforming protein 4 [K17449]
* E2F1 (102743808): transcription factor E2F1 [K17454]
* PRKCB (102732903): protein kinase C beta type [K19662; EC 2.7.11.13]
* PRKCG (102741890): protein kinase C gamma type [K19663; EC 2.7.11.13]
